A KEGG organism pathway
Organism: Capnocytophaga stomatis (Prokaryotes > Bacteria > Bacteroidota > Capnocytophaga)
The steps and any description are KEGG's general ones. This genome's genes are matched to them by orthology.

Reaction sequence 1 (genes listed for only part of it):
(1) GTP => Formamidopyrimidine nucleoside triphosphate. GTP + H2O <=> Formamidopyrimidine nucleoside triphosphate (R00428, EC 3.5.4.16). Catalysed by GTP cyclohydrolase IA: CGC58_09300.
(2) Formamidopyrimidine nucleoside triphosphate => 2,5-Diaminopyrimidine nucleoside triphosphate. Formamidopyrimidine nucleoside triphosphate + H2O <=> 2,5-Diaminopyrimidine nucleoside triphosphate + Formate (R05046, EC 3.5.4.16). Catalysed by GTP cyclohydrolase IA: CGC58_09300.
(3) 2,5-Diaminopyrimidine nucleoside triphosphate <=> 2,5-Diamino-6-(5'-triphosphoryl-3',4'-trihydroxy-2'-oxopentyl)-amino-4-oxopyrimidine (R05048, EC 3.5.4.16). Catalysed by GTP cyclohydrolase IA: CGC58_09300.
(4) 2,5-Diamino-6-(5'-triphosphoryl-3',4'-trihydroxy-2'-oxopentyl)-amino-4-oxopyrimidine => 7,8-Dihydroneopterin 3'-triphosphate. 7,8-Dihydroneopterin 3'-triphosphate + H2O <=> 2,5-Diamino-6-(5'-triphosphoryl-3',4'-trihydroxy-2'-oxopentyl)-amino-4-oxopyrimidine (R04639, EC 3.5.4.16). Catalysed by GTP cyclohydrolase IA: CGC58_09300.
(5) 7,8-Dihydroneopterin 3'-triphosphate => Dihydroneopterin phosphate. Reaction R04638. No gene is listed for this step.
(6) Dihydroneopterin phosphate => 7,8-Dihydroneopterin. Reaction R04621. No gene is listed for this step.
Alternative to steps 5-6: 7,8-Dihydroneopterin 3'-triphosphate => 7,8-Dihydroneopterin. 7,8-Dihydroneopterin 3'-triphosphate + 3 H2O <=> 7,8-Dihydroneopterin + 3 Orthophosphate (R04620, EC 3.1.3.1). Catalysed by alkaline phosphatase: CGC58_06680.
(7) 7,8-Dihydroneopterin => 6-(Hydroxymethyl)-7,8-dihydropterin. 7,8-Dihydroneopterin <=> Glycolaldehyde + 6-(Hydroxymethyl)-7,8-dihydropterin (R03504, EC 4.1.2.25). Catalysed by 7,8-dihydroneopterin aldolase/epimerase/oxygenase: folB (CGC58_06850).
(8) 6-(Hydroxymethyl)-7,8-dihydropterin => 6-Hydroxymethyl-7,8-dihydropterin diphosphate. Reaction R03503. No gene is listed for this step.
(9) From the product of step 7: 6-(Hydroxymethyl)-7,8-dihydropterin => Dihydropteroate. 6-(Hydroxymethyl)-7,8-dihydropterin + 4-Aminobenzoate <=> Dihydropteroate + H2O (R03066, EC 2.5.1.15). Catalysed by dihydropteroate synthase: folP (CGC58_02075).
(10) From the product of step 8: 6-Hydroxymethyl-7,8-dihydropterin diphosphate => Dihydropteroate. 6-Hydroxymethyl-7,8-dihydropterin diphosphate + 4-Aminobenzoate <=> Diphosphate + Dihydropteroate (R03067, EC 2.5.1.15). Catalysed by dihydropteroate synthase: folP.
(11) Dihydropteroate => Dihydrofolate. ATP + Dihydropteroate + L-Glutamate <=> ADP + Orthophosphate + Dihydrofolate (R02237, EC 6.3.2.12, 6.3.2.17). Catalysed by dihydrofolate synthase / folylpolyglutamate synthase: CGC58_11160.
(12) Dihydrofolate <=> Tetrahydrofolate. Tetrahydrofolate + NAD+ <=> Dihydrofolate + NADH + H+ (R00936, EC 1.5.1.3). Catalysed by dihydrofolate reductase: CGC58_03290. Alternatively: Tetrahydrofolate + NADP+ <=> Dihydrofolate + NADPH + H+ (R00939, EC 1.5.1.3). Catalysed by dihydrofolate reductase: CGC58_03290.

Reaction sequence 2 (genes listed for only part of it):
(1) GTP => Formamidopyrimidine nucleoside triphosphate. Reaction R00428 (CGC58_09300), as in step 1 of reaction sequence 1.
(2) Formamidopyrimidine nucleoside triphosphate => 2,5-Diaminopyrimidine nucleoside triphosphate. Reaction R05046 (CGC58_09300), as in step 2 of reaction sequence 1.
(3) 2,5-Diaminopyrimidine nucleoside triphosphate => 2,5-Diamino-6-(5'-triphosphoryl-3',4'-trihydroxy-2'-oxopentyl)-amino-4-oxopyrimidine. Reaction R05048 (CGC58_09300), as in step 3 of reaction sequence 1.
(4) 2,5-Diamino-6-(5'-triphosphoryl-3',4'-trihydroxy-2'-oxopentyl)-amino-4-oxopyrimidine => 7,8-Dihydroneopterin 3'-triphosphate. Reaction R04639 (CGC58_09300), as in step 4 of reaction sequence 1.
(5) 7,8-Dihydroneopterin 3'-triphosphate => 6-Carboxy-5,6,7,8-tetrahydropterin. 7,8-Dihydroneopterin 3'-triphosphate + H2O <=> 6-Carboxy-5,6,7,8-tetrahydropterin + Acetaldehyde + Triphosphate (R09959, EC 4.1.2.50). Catalysed by 6-pyruvoyltetrahydropterin/6-carboxytetrahydropterin synthase: queD (CGC58_05920).
(6) 6-Carboxy-5,6,7,8-tetrahydropterin => 7-Carboxy-7-carbaguanine. 6-Carboxy-5,6,7,8-tetrahydropterin <=> 7-Carboxy-7-carbaguanine + Ammonia (R10002, EC 4.3.99.3). Catalysed by 7-carboxy-7-deazaguanine synthase: CGC58_12160.
(7) 7-Carboxy-7-carbaguanine => 7-Cyano-7-carbaguanine. Reaction R09978. No gene is listed for this step.
(8) 7-Cyano-7-carbaguanine => 7-Aminomethyl-7-carbaguanine. Reaction R07605. No gene is listed for this step.

Further reactions:
GTP => 2,5-Diamino-6-(5-phospho-D-ribosylamino)pyrimidin-4(3H)-one. GTP + 4 H2O <=> Formate + 2,5-Diamino-6-(5-phospho-D-ribosylamino)pyrimidin-4(3H)-one + 2 Orthophosphate (R00425, EC 3.5.4.25). Catalysed by 3,4-dihydroxy 2-butanone 4-phosphate synthase / GTP cyclohydrolase II: ribB (CGC58_12325).
7,8-Dihydroneopterin 3'-triphosphate => 6-Pyruvoyltetrahydropterin. 7,8-Dihydroneopterin 3'-triphosphate <=> 6-Pyruvoyltetrahydropterin + Triphosphate (R04286, EC 4.2.3.12). Catalysed by 6-pyruvoyltetrahydropterin/6-carboxytetrahydropterin synthase: queD.
7,8-Dihydroneopterin => 7,8-Dihydroxanthopterin. 7,8-Dihydroneopterin + Oxygen <=> 7,8-Dihydroxanthopterin + Formate + Glycolaldehyde (R11037, EC 1.13.11.81). Catalysed by 7,8-dihydroneopterin aldolase/epimerase/oxygenase: folB.
7,8-Dihydroneopterin <=> 7,8-Dihydromonapterin (R11073, EC 5.1.99.8). Catalysed by 7,8-dihydroneopterin aldolase/epimerase/oxygenase: folB.
Dihydrofolate <=> Folate. Dihydrofolate + NAD+ <=> Folate + NADH + H+ (R02235, EC 1.5.1.3). Catalysed by dihydrofolate reductase: CGC58_03290.
Folate => Tetrahydrofolate. Tetrahydrofolate + 2 NAD+ <=> Folate + 2 NADH + 2 H+ (R00937, EC 1.5.1.3). Catalysed by dihydrofolate reductase: CGC58_03290.
Tetrahydrofolate <=> THF-L-glutamate. ATP + Tetrahydrofolate + L-Glutamate <=> ADP + Orthophosphate + THF-L-glutamate (R00942, EC 6.3.2.17). Catalysed by dihydrofolate synthase / folylpolyglutamate synthase: CGC58_11160.
Folate => Tetrahydrofolate. Tetrahydrofolate + 2 NADP+ <=> Folate + 2 NADPH + 2 H+ (R00940, EC 1.5.1.3). Catalysed by dihydrofolate reductase: CGC58_03290.
Dihydrofolate <=> Folate. Dihydrofolate + NADP+ <=> Folate + NADPH + H+ (R02236, EC 1.5.1.3). Catalysed by dihydrofolate reductase: CGC58_03290.
7,8-Dihydrobiopterin => Tetrahydrobiopterin. Tetrahydrobiopterin + NADP+ <=> 7,8-Dihydrobiopterin + NADPH + H+ (R11765, EC 1.5.1.3). Catalysed by dihydrofolate reductase: CGC58_03290.
Chorismate => 4-Amino-4-deoxychorismate. Chorismate + L-Glutamine <=> 4-Amino-4-deoxychorismate + L-Glutamate (R01716, EC 2.6.1.85). Catalysed by para-aminobenzoate synthetase component I: CGC58_03470.
THF-polyglutamate <=> THF-polyglutamate. ATP + THF-polyglutamate(n) + L-Glutamate <=> ADP + Orthophosphate + THF-polyglutamate(n+1) (R04241, EC 6.3.2.17). Catalysed by dihydrofolate synthase / folylpolyglutamate synthase: CGC58_11160.

The pathway described above: Folate biosynthesis - Capnocytophaga stomatis
KEGG pathway csto00790
Class: Metabolism > Metabolism of cofactors and vitamins
